(R)-pantothenate biosynthesis in Streptomyces triticagri

Class: Cofactor biosynthesis. Proteins placed by automatic annotation (unreviewed entries).

Sub-pathway: (R)-pantoate from 3-methyl-2-oxobutanoate
Step 1 of 2: 3-methyl-2-oxobutanoate hydroxymethyltransferase (EC 2.1.2.11). Genes: panB (DY218_10745, A0A372M8F2)
  (6R)-5,10-methylene-5,6,7,8-tetrahydrofolate + 3-methyl-2-oxobutanoate + H2O = 2-dehydropantoate + (6S)-5,6,7,8-tetrahydrofolate [RHEA:11824]
Step 2 of 2: 2-dehydropantoate 2-reductase (EC 1.1.1.169). Genes: DY218_15120 (A0A372M4K3)
  (R)-pantoate + NADP(+) = 2-dehydropantoate + NADPH + H(+) [RHEA:16233]

Sub-pathway: beta-alanine from L-aspartate
Step 1 of 1: aspartate 1-decarboxylase (EC 4.1.1.11). Genes: panD (DY218_16980, A0A372M3G6)
  L-aspartate + H(+) = beta-alanine + CO2 [RHEA:19497]

Sub-pathway: (R)-pantothenate from (R)-pantoate and beta-alanine
Step 1 of 1: pantoate--beta-alanine ligase (AMP-forming) (EC 6.3.2.1). Genes: DY218_12790 (A0A372M5Z2)
  (R)-pantoate + beta-alanine + ATP = (R)-pantothenate + AMP + diphosphate + H(+) [RHEA:10912]
